Chorismate biosynthesis in Campylobacter portucalensis

Class: Metabolic intermediate biosynthesis. Proteins placed by automatic annotation (unreviewed entries).

Sub-pathway: chorismate from D-erythrose 4-phosphate and phosphoenolpyruvate
Step 2 of 7: 3-dehydroquinate synthase (EC 4.2.3.4). Genes: aroB (F1B92_03715, A0A6L5WJ78)
  7-phospho-2-dehydro-3-deoxy-D-arabino-heptonate = 3-dehydroquinate + phosphate [RHEA:21968]
Step 3 of 7: 3-dehydroquinate dehydratase (EC 4.2.1.10). Genes: aroQ (F1B92_08255, A0A6L5WIT5)
  3-dehydroquinate = 3-dehydroshikimate + H2O [RHEA:21096]
Step 4 of 7: shikimate dehydrogenase (NADP(+)) (EC 1.1.1.25). Genes: aroE (F1B92_00195, A0A6L5WGZ2)
  shikimate + NADP(+) = 3-dehydroshikimate + NADPH + H(+) [RHEA:17737]
Step 5 of 7: shikimate kinase (EC 2.7.1.71). Genes: aroK (F1B92_03090, A0A6L5WG96)
  shikimate + ATP = 3-phosphoshikimate + ADP + H(+) [RHEA:13121]
Step 6 of 7: 3-phosphoshikimate 1-carboxyvinyltransferase (EC 2.5.1.19). Genes: aroA (F1B92_02535, A0A6L5WG23)
  3-phosphoshikimate + phosphoenolpyruvate = 5-O-(1-carboxyvinyl)-3-phosphoshikimate + phosphate [RHEA:21256]
Step 7 of 7: chorismate synthase (EC 4.2.3.5). Genes: aroC (F1B92_03310, A0A6L5WIE0)
  5-O-(1-carboxyvinyl)-3-phosphoshikimate = chorismate + phosphate [RHEA:21020]
